CTP biosynthesis via de novo pathway in Polynucleobacter aenigmaticus

Class: Pyrimidine metabolism. Proteins placed by automatic annotation (unreviewed entries).

Sub-pathway: UDP from UMP (UMPK route)
Step 1 of 1: UMP kinase (EC 2.7.4.22). Genes: pyrH (CBI30_08855, A0A254PWA4)
  UMP + ATP = UDP + ADP [RHEA:24400]

Sub-pathway: CTP from UDP
Step 2 of 2: CTP synthase (glutamine hydrolyzing) (EC 6.3.4.2). Genes: pyrG (CBI30_07035, A0A254Q1R7)
  UTP + L-glutamine + ATP + H2O = CTP + L-glutamate + ADP + phosphate + 2 H(+) [RHEA:26426]
  UTP + NH4(+) + ATP = CTP + ADP + phosphate + 2 H(+) [RHEA:16597]
  L-glutamine + H2O = L-glutamate + NH4(+) [RHEA:15889]
